Glyoxylate and dicarboxylate metabolism - Phenylobacterium zucineum
KEGG pathway pzu00630
Organism: Phenylobacterium zucineum (Prokaryotes > Bacteria > Alphaproteobacteria > Phenylobacterium)
Projected from a reference pathway through KEGG orthologs, so not all of it need apply to this organism.
Class: Metabolism > Carbohydrate metabolism

[Glyoxylate cycle (module M00012, complete in this genome)]
1) Acetyl-CoA + Oxaloacetate <=> Citrate. Citrate + CoA <=> Acetyl-CoA + H2O + Oxaloacetate (R00351, EC 2.3.3.1). Catalysed by citrate synthase: PHZ_c1765, gltA (PHZ_c0162), PHZ_c0163.
2) Citrate <=> cis-Aconitate. Citrate <=> cis-Aconitate + H2O (R01325, EC 4.2.1.3). Catalysed by aconitate hydratase: acnA (PHZ_c0141).
3) cis-Aconitate <=> Isocitrate. Isocitrate <=> cis-Aconitate + H2O (R01900, EC 4.2.1.3). Catalysed by aconitate hydratase: acnA.
4) Isocitrate => Glyoxylate. Isocitrate <=> Succinate + Glyoxylate (R00479, EC 4.1.3.1). Catalysed by isocitrate/methylisocitrate lyase: aceA (PHZ_c3210).
5) Acetyl-CoA + Glyoxylate <=> (S)-Malate. (S)-Malate + CoA <=> Acetyl-CoA + H2O + Glyoxylate (R00472, EC 2.3.3.9). Catalysed by malate synthase: aceB (PHZ_c3212).
6) (S)-Malate <=> Oxaloacetate. (S)-Malate + NAD+ <=> Oxaloacetate + NADH + H+ (R00342, EC 1.1.1.37). Catalysed by malate dehydrogenase: mdh (PHZ_c0152).

[Propanoyl-CoA metabolism, propanoyl-CoA => succinyl-CoA (module M00741, complete in this genome)]
1) Propanoyl-CoA => (S)-Methylmalonyl-CoA. ATP + Propanoyl-CoA + HCO3- <=> ADP + Orthophosphate + (S)-Methylmalonyl-CoA (R01859, EC 6.4.1.3). Catalysed by propionyl-CoA carboxylase alpha subunit: pccA (PHZ_c1278); propionyl-CoA carboxylase beta subunit: pccB (PHZ_c1274).
2) (S)-Methylmalonyl-CoA => (R)-Methylmalonyl-CoA. (R)-Methylmalonyl-CoA <=> (S)-Methylmalonyl-CoA (R02765, EC 5.1.99.1). Catalysed by methylmalonyl-CoA/ethylmalonyl-CoA epimerase: PHZ_c1787.
3) (R)-Methylmalonyl-CoA <=> Succinyl-CoA (R00833, EC 5.4.99.2). Catalysed by methylmalonyl-CoA mutase: mutB (PHZ_c1095), mutA (PHZ_c1096).

[Ethylmalonyl pathway (module M00373, partly present)]
1) Acetyl-CoA => Acetoacetyl-CoA. 2 Acetyl-CoA <=> CoA + Acetoacetyl-CoA (R00238, EC 2.3.1.9). Catalysed by acetyl-CoA C-acetyltransferase: PHZ_c2504, PHZ_c1098, phbA (PHZ_c0431), PHZ_c3245, PHZ_c2363, PHZ_c1574, PHZ_c2525, PHZ_c0793, PHZ_c2007, PHZ_c0760, PHZ_c3218.
2) Acetoacetyl-CoA => (R)-3-Hydroxybutanoyl-CoA. (R)-3-Hydroxybutanoyl-CoA + NADP+ <=> Acetoacetyl-CoA + NADPH + H+ (R01977, EC 1.1.1.36). Catalysed by acetoacetyl-CoA reductase: phbB (PHZ_c0432), phbB (PHZ_p0110).
3) (R)-3-Hydroxybutanoyl-CoA => Crotonoyl-CoA. (R)-3-Hydroxybutanoyl-CoA <=> Crotonoyl-CoA + H2O (R03027, EC 4.2.1.55). Catalysed by 3-hydroxybutyryl-CoA dehydratase: PHZ_c3159.
4) Crotonoyl-CoA => (2S)-Ethylmalonyl-CoA. Reaction R09291. No gene is listed for this step.
5) (2S)-Ethylmalonyl-CoA <=> (2R)-Ethylmalonyl-CoA (R09979, EC 5.1.99.1). Catalysed by methylmalonyl-CoA/ethylmalonyl-CoA epimerase: PHZ_c1787.
6) (2R)-Ethylmalonyl-CoA => (2S)-Methylsuccinyl-CoA. Reaction R09292. No gene is listed for this step.
7) (2S)-Methylsuccinyl-CoA => 2-Methylfumaryl-CoA. (2S)-Methylsuccinyl-CoA + Electron-transferring flavoprotein <=> 2-Methylfumaryl-CoA + Reduced electron-transferring flavoprotein (R09293, EC 1.3.8.12). Catalysed by (2S)-methylsuccinyl-CoA dehydrogenase: PHZ_c3145.
8) 2-Methylfumaryl-CoA => L-erythro-3-Methylmalyl-CoA. Reaction R05076. No gene is listed for this step.
9) L-erythro-3-Methylmalyl-CoA => Propanoyl-CoA + Glyoxylate. Reaction R00934. No gene is listed for this step.
10) Glyoxylate <=> L-Malyl-CoA. Reaction R00473. No gene is listed for this step.
11) L-Malyl-CoA => (S)-Malate. Reaction R10612. No gene is listed for this step.
12) From the product of step 9: Propanoyl-CoA => (S)-Methylmalonyl-CoA. Reaction R01859 (pccA, pccB), as in step 1 of module M00741.
13) (S)-Methylmalonyl-CoA => (R)-Methylmalonyl-CoA. Reaction R02765 (PHZ_c1787), as in step 2 of module M00741.
14) (R)-Methylmalonyl-CoA => Succinyl-CoA. Reaction R00833 (mutB, mutA), as in step 3 of module M00741.

[Further reactions]
* 2-Phosphoglycolate => Glycolate. 2-Phosphoglycolate + H2O <=> Glycolate + Orthophosphate (R01334, EC 3.1.3.18). Catalysed by phosphoglycolate phosphatase: gph (PHZ_c1991).
* Glycolate + Oxygen <=> Glyoxylate + Hydrogen peroxide (R00475, EC 1.1.3.15). Catalysed by glycolate dehydrogenase FAD-linked subunit: PHZ_c3021; glycolate dehydrogenase FAD-binding subunit: PHZ_c3020; glycolate dehydrogenase iron-sulfur subunit: PHZ_c3019.
* Glycine => L-Serine. 5,10-Methylenetetrahydrofolate + Glycine + H2O <=> Tetrahydrofolate + L-Serine (R00945, EC 2.1.2.1). Catalysed by glycine hydroxymethyltransferase: glyA (PHZ_c1675).
* Hydroxypyruvate => D-Glycerate. D-Glycerate + NAD+ <=> Hydroxypyruvate + NADH + H+ (R01388, EC 1.1.1.26, 1.1.1.81). Catalysed by glyoxylate reductase: PHZ_c0031; glyoxylate/hydroxypyruvate reductase: PHZ_c2003.
* Hydroxypyruvate => D-Glycerate. D-Glycerate + NADP+ <=> Hydroxypyruvate + NADPH + H+ (R01392, EC 1.1.1.79, 1.1.1.81). Catalysed by glyoxylate/hydroxypyruvate reductase: PHZ_c2003.
* D-Glycerate => 3-Phospho-D-glycerate. ATP + D-Glycerate <=> ADP + 3-Phospho-D-glycerate (R01514, EC 2.7.1.31). Catalysed by D-glycerate 3-kinase: PHZ_c1633.
* Glycine => Ammonia. Glycine + Tetrahydrofolate + NAD+ <=> 5,10-Methylenetetrahydrofolate + Ammonia + CO2 + NADH + H+ (R01221, EC 1.4.1.27). Catalysed by glycine cleavage system P protein (glycine dehydrogenase) subunit 1: PHZ_c0590; glycine cleavage system P protein (glycine dehydrogenase) subunit 2: gcvP (PHZ_c0589); dihydrolipoyl dehydrogenase: lpdA (PHZ_c3337), PHZ_c1739; glycine cleavage system T protein (aminomethyltransferase): gcvT (PHZ_c0592); glycine cleavage system H protein: PHZ_c0591.
* Glycolate <=> Glyoxylate. Glycolate + NADP+ <=> Glyoxylate + NADPH + H+ (R00465, EC 1.1.1.79). Catalysed by glyoxylate/hydroxypyruvate reductase: PHZ_c2003.
* Glycolate => Glyoxylate. Glycolate + Acceptor <=> Glyoxylate + Reduced acceptor (R00476, EC 1.1.99.14). Catalysed by glycolate dehydrogenase FAD-linked subunit: PHZ_c3021; glycolate dehydrogenase FAD-binding subunit: PHZ_c3020; glycolate dehydrogenase iron-sulfur subunit: PHZ_c3019.
* Glycolate <=> Glyoxylate. Glycolate + NAD+ <=> Glyoxylate + NADH + H+ (R00717, EC 1.1.1.26). Catalysed by glyoxylate reductase: PHZ_c0031.
* L-Glutamate => L-Glutamine. ATP + L-Glutamate + Ammonia <=> ADP + Orthophosphate + L-Glutamine (R00253, EC 6.3.1.2). Catalysed by glutamine synthetase: glnA (PHZ_c1572).
* Acetate => Acetyl-CoA. ATP + Acetate + CoA <=> AMP + Diphosphate + Acetyl-CoA (R00235, EC 6.2.1.1). Catalysed by acetyl-CoA synthetase: PHZ_c2824, acs (PHZ_c3413).
* 4-Hydroxy-2-oxoglutarate <=> Pyruvate + Glyoxylate (R00470, EC 4.1.3.42). Catalysed by 2-dehydro-3-deoxyphosphogluconate aldolase / (4S)-4-hydroxy-2-oxoglutarate aldolase: PHZ_c3250.
* N-Formylderivatives => Formate. N-Formyl-L-glutamate + H2O <=> Formate + L-Glutamate (R00525, EC 3.5.1.68). Catalysed by N-formylglutamate deformylase: hutG (PHZ_c0467).
* N-Formylderivatives => Formate. 10-Formyltetrahydrofolate + H2O <=> Formate + Tetrahydrofolate (R00944, EC 3.5.1.10). Catalysed by formyltetrahydrofolate deformylase: purU (PHZ_c2415), PHZ_c1081.

[Modules complete in this genome]
* Glyoxylate cycle (M00012)
* Propanoyl-CoA metabolism, propanoyl-CoA => succinyl-CoA (M00741)
* Glycine cleavage system (M00621)
